Exopolysaccharide biosynthesis - Mongoliitalea daihaiensis
KEGG pathway mda00543
Organism: Mongoliitalea daihaiensis (Prokaryotes > Bacteria > Bacteroidota > Mongoliitalea)
Projected from a reference pathway through KEGG orthologs, so not all of it need apply to this organism.
Class: Metabolism > Glycan biosynthesis and metabolism

Extracellular polysaccharides or exopolysaccharides (EPS) are diverse macromolecules synthesized by microorganisms and secreted into the surrounding environment. Major parts of biofilms for bacterial communities are formed by exopolysaccharides, such as colonic acid, alginate, Psl polysaccharide, poly-N-acetyl-glucosamine and vibrio polysaccharide. Other examples of EPSs include amylovoran and stewartan in plant-pathogenic bacteria, as well as industrially used xanthan.

Genes
* IPZ59_19270: MBOAT family protein [K19294]
* IPZ59_01000: serine acetyltransferase [K00640; EC 2.3.1.30]
